Organism: Thiomicrorhabdus indica 13-15A, genome GCF_004293625.1 (Gammaproteobacteria); 8 of 12 orthologous groups of one pathway present.

- ribA, GTP cyclohydrolase II (COG0807; EC 3.5.4.25): D9T12_RS07345 (WP_130537564.1, 371 aa)
- RibD1, Diaminohydroxyphosphoribosylaminopyrimidine deaminase (COG0117; EC 3.5.4.26): D9T12_RS07355 (WP_240693145.1, 388 aa)
- RibD2, 5-amino-6-(5-phosphoribosylamino)uracil reductase (COG1985; EC 1.1.1.193): D9T12_RS07355 (WP_240693145.1, 388 aa)
- RibB, 3,4-dihydroxy-2-butanone 4-phosphate synthase (COG0108; EC 4.1.99.12): D9T12_RS07345 (WP_130537564.1, 371 aa)
- RibE, 6,7-dimethyl-8-ribityllumazine synthase (COG0054; EC 2.5.1.78): D9T12_RS07340 (WP_130537563.1, 153 aa)
- RibC, Riboflavin synthase (COG0307; EC 2.5.1.9): D9T12_RS07350 (WP_130537565.1, 217 aa)
- RibF1, FAD synthase (COG0196; EC 2.7.7.2): D9T12_RS09875 (WP_130538014.1, 312 aa)
- RibL, FAD synthase (COG0615; EC 2.7.7.2): D9T12_RS03090 (WP_130536801.1, 502 aa)
Not found in this genome: gch3 (COG2429), ArfB (COG1402), RibCA (COG1731), RifK (COG1339)

Pathway or system: Riboflavin/FAD biosynthesis.
